Pyruvate fermentation to lactate in Bifidobacterium dolichotidis

Class: Fermentation. Proteins placed by automatic annotation (unreviewed entries).

Sub-pathway: (S)-lactate from pyruvate
Step 1 of 1: L-lactate dehydrogenase (EC 1.1.1.27). Genes: ldh (D2E26_0249, A0A430FS26)
  (S)-lactate + NAD(+) = pyruvate + NADH + H(+) [RHEA:23444]
